Phosphotransferase system (PTS) - Enterobacteriaceae endosymbiont of Plateumaris pusilla
KEGG pathway eep02060
Organism: Enterobacteriaceae endosymbiont of Plateumaris pusilla (Prokaryotes > Bacteria > Enterobacteria > unclassified Enterobacteriaceae)
The steps and any description are KEGG's general ones. This genome's genes are matched to them by orthology.
Class: Environmental Information Processing > Membrane transport

[Interactions and regulation (reference wiring, genes placed by orthology)]
  ptsI activates GJT83_02260 [ptsH] by phosphorylation.
  GJT83_02260 [ptsH] activates the complex of GJT83_02270 [crr] + ptsG and GJT83_02270 [crr] by phosphorylation.
  The complex of GJT83_02270 [crr] + ptsG is linked to D-Glucose 6-phosphate (relation type not given).
  GJT83_02270 [crr] is linked to Maltose 6'-phosphate/D-Glucose 6-phosphate (relation type not given).
  GJT83_02270 [crr] is linked to Arbutin 6-phosphate/Salicin 6-phosphate/6-Phospho-beta-D-glucosyl-(1,4)-D-glucose (relation type not given).
  GJT83_02270 [crr] is linked to N-Acetylmuramic acid 6-phosphate (relation type not given).
  GJT83_02270 [crr] is linked to alpha,alpha'-Trehalose 6-phosphate (relation type not given).
  D-Glucose is linked to the complex of GJT83_02270 [crr] + ptsG (relation type not given).
  Maltose/D-Glucose is linked to GJT83_02270 [crr] (relation type not given).
  Arbutin/Salicin/Cellobiose is linked to GJT83_02270 [crr] (relation type not given).
  alpha,alpha-Trehalose is linked to GJT83_02270 [crr] (relation type not given).
  N-Acetylmuramate is linked to GJT83_02270 [crr] (relation type not given).

[Genes]
  ptsI (GJT83_02265): phosphoenolpyruvate-protein phosphotransferase PtsI [K08483; EC 2.7.3.9]
  GJT83_02260: HPr family phosphocarrier protein [K02784]
  GJT83_02270: PTS glucose transporter subunit IIA [K02777; EC 2.7.1.-]
  ptsG (GJT83_00465): PTS glucose transporter subunit IIBC [K02779; EC 2.7.1.199]
